# Protein biosynthesis > translation initiation > mRNA loading > RNA-cap-binding factor (4EHP)

Organism: Cardamine hirsuta
Source: MapMan bin assignment (PLAZA 5.0)

Genes assigned to this bin (1):
- CARHR194960

Identifier: 17.4.2.6
Parent bin: Protein biosynthesis > translation initiation > mRNA loading
